Lipoprotein biosynthesis (diacylglyceryl transfer) in Cohnella nanjingensis

Class: Protein modification. Proteins placed by automatic annotation (unreviewed entries).

Member: phosphatidylglycerol--prolipoprotein diacylglyceryl transferase (EC 2.5.1.145). Genes: lgt (H7C19_20975, A0A7X0RW14)
  L-cysteinyl-[prolipoprotein] + a 1,2-diacyl-sn-glycero-3-phospho-(1'-sn-glycerol) = an S-1,2-diacyl-sn-glyceryl-L-cysteinyl-[prolipoprotein] + sn-glycerol 1-phosphate + H(+) [RHEA:56712]
